Cytoskeleton organisation > microtubular network > Kinesin microtubule-based motor protein activities > motor protein (Kinesin-7)
Aegilops tauschii, MapMan bin assignment (PLAZA 5.0)

Identifier: 20.1.3.6
Parent bin: Cytoskeleton organisation > microtubular network > Kinesin microtubule-based motor protein activities

Genes assigned to this bin (8):
AET1Gv20459600, AET2Gv20690900, AET4Gv20367100, AET5Gv20540500, AET5Gv20917300, AET6Gv20624000, AET6Gv20823000, AET7Gv20435800
